L-proline biosynthesis in Nocardiopsis metallicus

Class: Amino-acid biosynthesis. Proteins placed by automatic annotation (unreviewed entries).

Sub-pathway: L-glutamate 5-semialdehyde from L-glutamate
Step 1 of 2: glutamate 5-kinase (EC 2.7.2.11). Genes: proB (HNR07_003272, A0A840WJU7)
  L-glutamate + ATP = L-glutamyl 5-phosphate + ADP [RHEA:14877]
Step 2 of 2: glutamate-5-semialdehyde dehydrogenase (EC 1.2.1.41). Genes: proA (HNR07_003264, A0A840WKC9)
  L-glutamate 5-semialdehyde + phosphate + NADP(+) = L-glutamyl 5-phosphate + NADPH + H(+) [RHEA:19541]

Sub-pathway: L-proline from L-glutamate 5-semialdehyde
Step 1 of 1: pyrroline-5-carboxylate reductase (EC 1.5.1.2). Genes: proC (HNR07_005767, A0A840WC73)
  L-proline + NAD(+) = (S)-1-pyrroline-5-carboxylate + NADH + 2 H(+) [RHEA:14105]
  L-proline + NADP(+) = (S)-1-pyrroline-5-carboxylate + NADPH + 2 H(+) [RHEA:14109]

Not placed at a step:
Other members. Genes: HNR07_000082 (A0A840WA53)
